A KEGG organism pathway
Organism: Planococcus daihaiensis (Prokaryotes > Bacteria > Bacilli > Planococcus)
Projected from a reference pathway through KEGG orthologs, so not all of it need apply to this organism.
Only part of this genome's gene assignments is listed here.

[Reactions]
L-Methionine => S-Adenosyl-L-methionine. Orthophosphate + Diphosphate + S-Adenosyl-L-methionine <=> ATP + L-Methionine + H2O (R00177, EC 2.5.1.6). Catalysed by S-adenosylmethionine synthetase: metK (DHX103_14055).
5'-Methylthioadenosine => 5-Methylthio-D-ribose. 5'-Methylthioadenosine + H2O <=> Adenine + 5-Methylthio-D-ribose (R01401, EC 3.2.2.9). Catalysed by adenosylhomocysteine nucleosidase: mtnN (DHX103_15385).
S-Adenosyl-L-homocysteine => S-Ribosyl-L-homocysteine. S-Adenosyl-L-homocysteine + H2O <=> S-Ribosyl-L-homocysteine + Adenine (R00194, EC 3.2.2.9). Catalysed by adenosylhomocysteine nucleosidase: mtnN.

The pathway described above: Cysteine and methionine metabolism - Planococcus daihaiensis
KEGG pathway pdai00270
Class: Metabolism > Amino acid metabolism
